Clusters of the STRING functional association network
Organism: Juglans regia
Each line gives the genes, then the name.

LOC108986100, LOC108992232, LOC109009314, LOC109010322, LOC109010456, LOC109014017 -> Mixed, incl. Armadillo repeat protein ABAP1/ARIA, and Mon2, C-terminal
LOC108979711, LOC108982161, LOC108982691, LOC108983997, LOC108985063, LOC108985808, LOC108988901, LOC108989228, LOC108992981, LOC108992988, LOC108993305, LOC108996584, LOC108996885, LOC108998996, LOC108998998, LOC109001640, LOC109001783, LOC109002110, LOC109003637, LOC109004462, LOC109004515, LOC109004971, LOC109005180, LOC109006102, LOC109006195, LOC109006581, LOC109006751, LOC109006827, LOC109006828, LOC109008445, LOC109012397, LOC109013165, LOC109013926, LOC109016150, LOC109016268, LOC109019013, LOC109020541 -> Mixed, incl. Hsp70 protein, and MreB/Mbl protein
LOC108981463, LOC108982617, LOC108983186, LOC108986163, LOC108987474, LOC108989336, LOC108993355, LOC108994328, LOC108996601, LOC109001306, LOC109005071, LOC109007513, LOC109014275, LOC109014711, LOC109018260, LOC109018784 -> Mixed, incl. Kazal type serine protease inhibitors, and Plant pleckstrin homology-like region
LOC108982617, LOC108986163, LOC109007513, LOC109014275, LOC109018260 -> Mixed, incl. Kazal type serine protease inhibitors, and Plant pleckstrin homology-like region
LOC108979711, LOC108982161, LOC108982691, LOC108983997, LOC108985808, LOC108988901, LOC108989228, LOC108992988, LOC108993305, LOC108996584, LOC108996885, LOC108998996, LOC108998998, LOC109001640, LOC109001783, LOC109002110, LOC109003637, LOC109004462, LOC109004515, LOC109004971, LOC109005180, LOC109006102, LOC109006195, LOC109006751, LOC109006827, LOC109008445, LOC109012397, LOC109013165, LOC109016150, LOC109016268, LOC109019013, LOC109020541 -> Mixed, incl. Hsp70 protein, and MreB/Mbl protein
LOC108981463, LOC108983186, LOC108987474, LOC108994328, LOC109014711, LOC109018784 -> Mixed, incl. Maintenance of dormancy, and Alkaline ceramidase TOD1/Probable hexosyltransferase MUCI70
LOC108979711, LOC108982161, LOC108982691, LOC108983997, LOC108988901, LOC108992988, LOC108993305, LOC108996584, LOC108996885, LOC108998996, LOC109001640, LOC109001783, LOC109002110, LOC109004462, LOC109004515, LOC109005180, LOC109006102, LOC109006195, LOC109006751, LOC109006827, LOC109008445, LOC109012397, LOC109013165, LOC109016150, LOC109016268, LOC109019013, LOC109020541 -> Mixed, incl. Hsp70 protein, and DnaJ central domain
LOC108980608, LOC108980616, LOC108980849, LOC108980887, LOC108981767, LOC108982328, LOC108982590, LOC108984363, LOC108984677, LOC108984825, LOC108985371, LOC108992952, LOC108993276, LOC108994683, LOC108995528, LOC108995553, LOC108996833, LOC108996979, LOC108997153, LOC108998573, LOC108999205, LOC109001326, LOC109001875, LOC109002257, LOC109002921, LOC109007328, LOC109008855, LOC109008850, LOC109011058, LOC109011350, LOC109012187, LOC109012402, LOC109014445, LOC109016255, LOC109019146, LOC109022037 -> Mixed, incl. Nuclear lamina, and N-terminal C2 in EEIG1 and EHBP1 proteins
LOC108979711, LOC108982161, LOC108982691, LOC108983997, LOC108988901, LOC108993305, LOC108996584, LOC108996885, LOC108998996, LOC109002110, LOC109004462, LOC109004515, LOC109006195, LOC109006751, LOC109006827, LOC109008445, LOC109012397, LOC109013165, LOC109016150, LOC109019013, LOC109020541 -> Mixed, incl. Hsp70 protein, and Regulation of isopentenyl diphosphate biosynthetic process, methylerythritol 4-phosphate pathway
LOC108980608, LOC108980616, LOC108981767, LOC108982328, LOC108984825, LOC108992952, LOC108993276, LOC108994683, LOC108995528, LOC108995553, LOC108996833, LOC108997153, LOC108998573, LOC109001326, LOC109001875, LOC109007328, LOC109008855, LOC109011058, LOC109012402, LOC109014445, LOC109016255, LOC109019146, LOC109022037 -> Mixed, incl. Nuclear lamina, and NT-type C2 domain
LOC108980608, LOC108981767, LOC108982328, LOC108994683, LOC108997153, LOC108998573, LOC109001326, LOC109001875, LOC109007328, LOC109012402, LOC109014445, LOC109016255, LOC109019146 -> Mixed, incl. Nuclear lamina, and NT-type C2 domain
LOC108980608, LOC108981767, LOC108994683, LOC109001875, LOC109014445, LOC109016255 -> Mixed, incl. Nuclear lamina, and L-ascorbate peroxidase activity
LOC108982161, LOC108982691, LOC108996584, LOC108996885, LOC109002110, LOC109004462, LOC109004515, LOC109008445, LOC109012397, LOC109016150, LOC109020541 -> Hsp70 protein, and Regulation of isopentenyl diphosphate biosynthetic process, methylerythritol 4-phosphate pathway
LOC108980616, LOC108984825, LOC108993276, LOC108996833, LOC109008855, LOC109011058 -> Nuclear lamina, and K Homology domain, type 1
LOC108996584, LOC109004462, LOC109008445, LOC109012397, LOC109020541 -> Hsp70 protein, and Regulation of isopentenyl diphosphate biosynthetic process, methylerythritol 4-phosphate pathway
LOC108980849, LOC108980887, LOC108982590, LOC108984363, LOC108984677, LOC108985371, LOC108996979, LOC108999205, LOC109002257, LOC109002921, LOC109008850, LOC109011350, LOC109012187 -> Mixed, incl. Protein of unknown function (DUF627), and Glycosyl transferases group 1
LOC108980849, LOC108980887, LOC108982590, LOC108996979, LOC108999205, LOC109002921, LOC109008850 -> Mixed, incl. Protein of unknown function (DUF627), and Nuclear migration along microfilament
LOC108982512, LOC108983338, LOC108989543, LOC108990614, LOC108992244, LOC108992977, LOC108993219, LOC108995668, LOC109004549, LOC109013123, LOC109016625 -> Mixed, incl. Protein of unknown function (DUF4050), and PGR5-like protein 1
LOC108989543, LOC108992244, LOC108992977, LOC108993219, LOC108995668 -> Protein of unknown function (DUF4050), and PGR5-like protein 1
LOC108984547, LOC108985675, LOC108990544, LOC108991679, LOC109001856, LOC109009890 -> Mixed, incl. GYF domain, and Tumour suppressing sub-chromosomal transferable candidate 4
LOC108979582, LOC108980345, LOC108980753, LOC108980977, LOC108981399, LOC108984832, LOC108984974, LOC108987951, LOC108988468, LOC108990132, LOC108991313, LOC108991780, LOC108993397, LOC108994015, LOC108994308, LOC108998132, LOC108998370, LOC108999075, LOC109004374, LOC109004735, LOC109009545, LOC109010750, LOC109011735, LOC109013270, LOC109018556 -> Mostly uncharacterized, incl. Uncharacterized protein At5g23160-like, and PLAC8 motif-containing protein
LOC108979582, LOC108980345, LOC108980753, LOC108980977, LOC108981399, LOC108984832, LOC108991313, LOC108991780, LOC108994015, LOC108994308, LOC108998132, LOC108998370, LOC108999075, LOC109004374, LOC109011735, LOC109013270, LOC109018556 -> Mostly uncharacterized, incl. PLAC8 motif-containing protein, and Coiled coil protein 84
LOC108979582, LOC108980345, LOC108980753, LOC108981399, LOC108991780, LOC108994308, LOC108998370, LOC108999075, LOC109004374, LOC109011735, LOC109013270 -> Mostly uncharacterized, incl. Coiled coil protein 84, and Microtubule-binding protein TANGLED1
LOC108979582, LOC108980753, LOC108994308, LOC108999075, LOC109004374, LOC109011735 -> Mixed, incl. Coiled coil protein 84, and Microtubule-binding protein TANGLED1
LOC108980977, LOC108984832, LOC108991313, LOC108994015, LOC108998132, LOC109018556 -> Mixed, incl. Uncharacterized protein At5g65660-like, and Uncharacterized protein At5g23160-like
LOC108984974, LOC108988468, LOC108990132, LOC108993397, LOC109009545, LOC109010750 -> Mixed, incl. Ras of Complex, Roc, domain of DAPkinase, and Domain of unknown function DUF4050
LOC108983162, LOC108993895, LOC108996249, LOC108997148, LOC108998111, LOC109003607, LOC109003612, LOC109005426, LOC109011323, LOC109017741, LOC109021041 -> Mixed, incl. NET domain, and C2 domain
LOC108983162, LOC108997148, LOC108998111, LOC109011323, LOC109017741 -> Mixed, incl. C2 domain, and NET domain
LOC108981406, LOC108984612, LOC108985315, LOC108989167, LOC108990618, LOC108992673, LOC108993356, LOC108994056, LOC108994517, LOC108995670, LOC108996585, LOC108998873, LOC109000400, LOC109002173, LOC109003605, LOC109003626, LOC109006612, LOC109007904, LOC109008878, LOC109010934, LOC109014042, LOC109016211, LOC109018207, LOC109020970 -> Mostly uncharacterized, incl. Protein FAM210A/B-like, and Transmembrane protein 135
LOC108981406, LOC108984612, LOC108985315, LOC108990618, LOC108993356, LOC108994056, LOC108994517, LOC108995670, LOC108996585, LOC108998873, LOC109000400, LOC109003626, LOC109006612, LOC109007904, LOC109008878, LOC109010934, LOC109014042, LOC109016211, LOC109018207 -> Mixed, incl. Protein FAM210A/B-like, and Transmembrane protein 135
LOC108984612, LOC108990618, LOC108994056, LOC108994517, LOC108995670, LOC108996585, LOC109000400, LOC109003626, LOC109007904, LOC109008878, LOC109010934, LOC109014042, LOC109016211 -> Mixed, incl. RNA demethylase ALKBH9B/ALKBH10B-like, and Magnesium transporter NIPA
LOC108984612, LOC108994517, LOC108996585, LOC109000400, LOC109010934 -> RNA demethylase ALKBH9B/ALKBH10B-like, and Protein methylation
LOC108981406, LOC108985315, LOC108993356, LOC108998873, LOC109006612, LOC109018207 -> Protein FAM210A/B-like, and Transmembrane protein 135
LOC108989167, LOC108992673, LOC109002173, LOC109003605, LOC109020970 -> Chromoplast stroma, and Protein of unknown function DUF3082
LOC108979584, LOC108979586, LOC108986584, LOC108987389, LOC108988974, LOC108991386, LOC108993628, LOC108993897, LOC108993936, LOC108993975, LOC108999165, LOC108999674, LOC109001736, LOC109004192, LOC109005741, LOC109010723, LOC109011080, LOC109011360, LOC109012307, LOC109012398, LOC109012669, LOC109012745, LOC109014388, LOC109016722, LOC109020765, LOC109021859 -> Mixed, incl. Chloroplast nucleoid, and Glycine betaine transport
LOC108986584, LOC108987389, LOC108988974, LOC108991386, LOC108993628, LOC108993897, LOC108993936, LOC108993975, LOC108999165, LOC108999674, LOC109004192, LOC109005741, LOC109010723, LOC109011080, LOC109011360, LOC109012307, LOC109012398, LOC109014388, LOC109016722 -> Plastid-encoded plastid RNA polymerase complex, and Chloroplast nucleoid
LOC108986584, LOC108988974, LOC108991386, LOC108993628, LOC108993897, LOC108993936, LOC108993975, LOC108999165, LOC108999674, LOC109004192, LOC109010723, LOC109011080, LOC109012307, LOC109014388 -> Plastid-encoded plastid RNA polymerase complex, and Chloroplast nucleoid
LOC108986584, LOC108993628, LOC108993936, LOC108999165, LOC109011080, LOC109012307, LOC109014388 -> Plastid-encoded plastid RNA polymerase complex, and Thioredoxin-like domain
LOC108979102, LOC108979482, LOC108980918, LOC108981291, LOC108981626, LOC108982599, LOC108982781, LOC108983091, LOC108984835, LOC108985387, LOC108985941, LOC108986202, LOC108988067, LOC108988091, LOC108988708, LOC108989829, LOC108991127, LOC108991133, LOC108991186, LOC108991902, LOC108992213, LOC108992282, LOC108994257, LOC108995254, LOC108998681, LOC108999596, LOC109001323, LOC109001541, LOC109001631, LOC109001871, LOC109002363, LOC109002365, LOC109002795, LOC109003800, LOC109003820, LOC109004332, LOC109007165, LOC109008623, LOC109009718, LOC109010086, LOC109010096, LOC109010589, LOC109011579, LOC109011580, LOC109011642, LOC109011869, LOC109012523, LOC109012524, LOC109012855, LOC109013260, LOC109015887, LOC109015992, LOC109020076, LOC109022085 -> Mixed, incl. 5-3 exoribonuclease activity, and Termination of RNA polymerase II transcription
LOC108979102, LOC108979482, LOC108981626, LOC108982599, LOC108982781, LOC108983091, LOC108984835, LOC108985941, LOC108988091, LOC108988708, LOC108989829, LOC108991902, LOC108992213, LOC108992282, LOC108994257, LOC108995254, LOC108999596, LOC109001323, LOC109001631, LOC109001871, LOC109002363, LOC109002365, LOC109002795, LOC109003800, LOC109007165, LOC109009718, LOC109010086, LOC109010096, LOC109010589, LOC109011579, LOC109011869, LOC109012523, LOC109012524, LOC109012855, LOC109013260, LOC109015992, LOC109020076, LOC109022085 -> Mixed, incl. 5-3 exoribonuclease activity, and Termination of RNA polymerase II transcription
